Organism: Lupinus albus
Source: MapMan bin assignment (PLAZA 5.0)

Biosynthesis (13):
Lalb_Chr02g0158731 Lalb_Chr04g0258391 Lalb_Chr05g0212531 Lalb_Chr06g0174841 Lalb_Chr09g0322461 Lalb_Chr10g0098951 Lalb_Chr10g0098971 Lalb_Chr10g0098991 Lalb_Chr10g0099011 Lalb_Chr14g0372821 Lalb_Chr15g0084161 Lalb_Chr18g0052591 Lalb_Chr19g0124781

Perception and signal transduction (54):
Lalb_Chr07g0187981, Lalb_Chr22g0356881, Lalb_Chr25g0285701, Lalb_Chr05g0224811, Lalb_Chr10g0097071, Lalb_Chr25g0285941, Lalb_Chr23g0272401, Lalb_Chr12g0209281, Lalb_Chr13g0296281, Lalb_Chr06g0161891, Lalb_Chr22g0355411, Lalb_Chr16g0386091, Lalb_Chr03g0030011, Lalb_Chr07g0186381, Lalb_Chr01g0016621, Lalb_Chr05g0220611, Lalb_Chr22g0349491, Lalb_Chr01g0005171, Lalb_Chr01g0006791, Lalb_Chr14g0367431, Lalb_Chr02g0141701, Lalb_Chr04g0246981, Lalb_Chr07g0189481, Lalb_Chr12g0209421, Lalb_Chr05g0212971,
Lalb_Chr11g0062391, Lalb_Chr15g0090511, Lalb_Chr09g0322641, Lalb_Chr21g0305661, Lalb_Chr22g0355171, Lalb_Chr20g0109101, Lalb_Chr24g0399251, Lalb_Chr23g0265851, Lalb_Chr19g0133861, Lalb_Chr18g0060621, Lalb_Chr14g0369101, Lalb_Chr02g0143011, Lalb_Chr16g0389951, Lalb_Chr15g0079861, Lalb_Chr16g0377101, Lalb_Chr14g0367551, Lalb_Chr17g0339771, Lalb_Chr25g0285691, Lalb_Chr01g0003411, Lalb_Chr03g0028451, Lalb_Chr18g0054651, Lalb_Chr23g0267021, Lalb_Chr19g0136221, Lalb_Chr01g0016481, Lalb_Chr11g0068131,
Lalb_Chr03g0026351, Lalb_Chr02g0143001, Lalb_Chr20g0109341, Lalb_Chr23g0266671

Conjugation and degradation (2):
Lalb_Chr13g0302071, Lalb_Chr14g0361801

MapMan bin: Phytohormone action > brassinosteroid
Identifier: 11.3
Parent bin: Phytohormone action
Child terms with annotated genes: Phytohormone action > brassinosteroid > biosynthesis (13); Phytohormone action > brassinosteroid > perception and signal transduction (54); Phytohormone action > brassinosteroid > conjugation and degradation (2)
